Organism: Paenibacillus silvestris. Proteins placed by automatic annotation (unreviewed entries).

Member: dTDP-4-dehydrorhamnose 3,5-epimerase (EC 5.1.3.13). Genes: rfbC (GQF01_18580, A0A6L8V1C4), rfbC (GQF01_16575, A0A6L8V2G0), rfbC (GQF01_28155, A0A6L8V8N2)
  dTDP-4-dehydro-6-deoxy-alpha-D-glucose = dTDP-4-dehydro-beta-L-rhamnose [RHEA:16969]
Other members. Genes: rfbD (GQF01_16565, A0A6L8V0M9), GQF01_28275 (A0A6L8V6X6), rfbD (GQF01_28145, A0A6L8V9E7)

Pathway: dTDP-L-rhamnose biosynthesis (carbohydrate biosynthesis) in Paenibacillus silvestris.
